A KEGG organism pathway
Organism: Vogesella sp. XCS3 (Prokaryotes > Bacteria > Betaproteobacteria > Vogesella)
Projected from a reference pathway through KEGG orthologs, so not all of it need apply to this organism.
Only part of this genome's gene assignments is listed here.

Interactions and regulation (reference wiring, genes placed by orthology)
Key: -> activation, -| inhibition, => induced expression, =| repressed expression, --- binding, -+- dissociation, ..> indirect effect, -/- lost interaction, ... state change.
Orthophosphate is linked to phoR (relation type not given)
phoR -> phoB (phosphorylation)
creC -> creB (phosphorylation)
kdpE => kdpA; kdpB; kdpC
Succinate/(S)-Malate/L-Aspartate is linked to LCH97_12450 [dctB] (relation type not given)
the complex of LCH97_07900 [cheA]/LCH97_07940 [cheA] + LCH97_08060 [mcp]/LCH97_16450 [mcp] -> LCH97_07875 [cheB] (phosphorylation)
LCH97_07875 [cheB] -| LCH97_08060 [mcp]/LCH97_16450 [mcp] (demethylation)
LCH97_07970 [hsbA] -| flgM

Genes
narH (LCH97_16090): nitrate reductase / nitrite oxidoreductase, beta subunit [K00371; EC 1.7.5.1, 1.7.99.-]
narI (LCH97_16100): nitrate reductase gamma subunit [K00374; EC 1.7.5.1, 1.7.99.-]
ccoN (LCH97_08275): cytochrome c oxidase cbb3-type subunit I [K00404; EC 7.1.1.9]
ccoO (LCH97_08280): cytochrome c oxidase cbb3-type subunit II [K00405]
ccoP (LCH97_08290): cytochrome c oxidase cbb3-type subunit III [K00406]
LCH97_08285: cbb3-type cytochrome c oxidase subunit 3 [K00407]
petA (LCH97_09790): ubiquinol-cytochrome c reductase iron-sulfur subunit [K00411; EC 7.1.1.8]
cydX (LCH97_15090): cytochrome bd-I ubiquinol oxidase subunit X [K00424; EC 7.1.1.7]
cydB (LCH97_15080): cytochrome d ubiquinol oxidase subunit II [K00426; EC 7.1.1.7]
LCH97_15950: cytochrome d ubiquinol oxidase subunit II [K00426; EC 7.1.1.7]
LCH97_04725: [protein-PII] uridylyltransferase [K00990; EC 2.7.7.59]
kdpA (LCH97_17695): potassium-transporting ATPase potassium-binding subunit [K01546]
kdpB (LCH97_17700): potassium-transporting ATPase ATP-binding subunit [K01547; EC 7.2.2.6]
kdpC (LCH97_17705): potassium-transporting ATPase KdpC subunit [K01548]
pstS (LCH97_15420): phosphate transport system substrate-binding protein [K02040]
dnaA (LCH97_12245): chromosomal replication initiator protein [K02313]
flgM (LCH97_09215): negative regulator of flagellin synthesis FlgM [K02398]
LCH97_03895: flagellin FliC [K02406]
motA (LCH97_00850): flagellar motor stator protein MotA [K02556]
LCH97_08060: methyl-accepting chemotaxis protein [K03406]
LCH97_16450: methyl-accepting chemotaxis protein [K03406]
LCH97_07900: chemotaxis protein CheW [K03407; EC 2.7.13.3]
LCH97_07940: chemotaxis protein CheA [K03407; EC 2.7.13.3]
LCH97_07875: chemotaxis response regulator protein-glutamate methylesterase [K03412; EC 3.1.1.61, 3.5.1.44]
cybH (LCH97_06935): Ni/Fe-hydrogenase 1 B-type cytochrome subunit [K03620]
msrP (LCH97_14855): methionine sulfoxide reductase catalytic subunit [K07147; EC 1.8.-.-]
LCH97_09290: M15 family metallopeptidase [K07260; EC 3.4.17.14]
phoR (LCH97_13790): two-component system, OmpR family, phosphate regulon sensor histidine kinase PhoR [K07636; EC 2.7.13.3]
LCH97_14675: two-component sensor histidine kinase [K07639; EC 2.7.13.3]
creC (LCH97_11415): two-component system, OmpR family, sensor histidine kinase CreC [K07641; EC 2.7.13.3]
phoB (LCH97_13785): two-component system, OmpR family, phosphate regulon response regulator PhoB [K07657]
creB (LCH97_11420): two-component system, OmpR family, catabolic regulation response regulator CreB [K07663]
kdpE (LCH97_17715): two-component system, OmpR family, KDP operon response regulator KdpE [K07667]
ntrC (LCH97_16700): two-component system, NtrC family, nitrogen regulation response regulator GlnG [K07712]
LCH97_12095: efflux RND transporter permease subunit [K07788]
LCH97_13335: glutamate/aspartate ABC transporter substrate-binding protein [K10001]
LCH97_12450: GHKL domain-containing protein [K10125; EC 2.7.13.3]
LCH97_03000: TRAP transporter substrate-binding protein [K11688]
LCH97_14850: sulfoxide reductase heme-binding subunit YedZ [K17247]
LCH97_07970: STAS domain-containing protein [K20978]

This pathway is Two-component system - Vogesella sp. XCS3.
KEGG pathway vox02020
Class: Environmental Information Processing > Signal transduction
